A KEGG organism pathway
Organism: Thermococcus aggregans (Prokaryotes > Archaea > Methanobacteriota > Thermococcus)
Projected from a reference pathway through KEGG orthologs, so not all of it need apply to this organism.
Only part of this genome's gene assignments is listed here.

Reaction sequence 1 (genes listed for only part of it):
1. D-Glucose 1-phosphate => dTDP-glucose. Reaction R02328.
2. dTDP-glucose => dTDP-4-oxo-6-deoxy-D-glucose. dTDP-glucose <=> dTDP-4-oxo-6-deoxy-D-glucose + H2O (R06513, EC 4.2.1.46). Catalysed by dTDP-glucose 4,6-dehydratase: rfbB (NF865_02100).
3. dTDP-4-oxo-6-deoxy-D-glucose <=> dTDP-4-dehydro-beta-L-rhamnose (R06514, EC 5.1.3.13). Catalysed by dTDP-4-dehydrorhamnose 3,5-epimerase: rfbC (NF865_02120).
4. dTDP-4-dehydro-beta-L-rhamnose => dTDP-L-rhamnose. dTDP-L-rhamnose + NADP+ <=> dTDP-4-dehydro-beta-L-rhamnose + NADPH + H+ (R02777, EC 1.1.1.133). Catalysed by dTDP-4-dehydrorhamnose reductase: rfbD (NF865_02145).

Further reactions:
- D-Glucose 1-phosphate <=> D-Glucose 6-phosphate (R08639, EC 5.4.2.2). Catalysed by phosphomannomutase / phosphoglucomutase: glmM (NF865_01550).

The pathway described above: Streptomycin biosynthesis - Thermococcus aggregans
KEGG pathway tagg00521
Class: Metabolism > Biosynthesis of other secondary metabolites

Modules complete in this genome:
- dTDP-L-Rha biosynthesis, Glc-1P => dTDP-L-Rha (M00793)
